Sec pathway in Maribius THAF1

Genome GCF_009363795.1 (Alphaproteobacteria); 8 of 9 orthologous groups present.

- SecA, Preprotein translocase subunit SecA (COG0653): FIU81_RS00170 (WP_124110021.1, 900 aa)
- SecB, Preprotein translocase subunit SecB (COG1952): FIU81_RS15475 (WP_124110191.1, 168 aa)
- SecE, Preprotein translocase subunit SecE (COG0690): FIU81_RS02800 (WP_124111373.1, 66 aa)
- SecG, Protein translocase subunit SecG (COG1314): FIU81_RS02000 (WP_124110935.1, 124 aa)
- SecY, Preprotein translocase subunit SecY (COG0201): FIU81_RS03005 (WP_124111464.1, 459 aa)
- Srp, Signal recognition particle GTPase Srp/Ffh (COG0541): FIU81_RS03790 (WP_124111956.1, 501 aa)
- FtsY, Signal recognition particle GTPase FtsY (COG0552): FIU81_RS02080 (WP_152460897.1, 373 aa)
- YidC, Membrane protein insertase Oxa1/YidC/SpoIIIJ (COG0706): FIU81_RS03100 (WP_124111483.1, 610 aa)
Not found in this genome: Oxa1 (COG1422)
